Tricarboxylic acid cycle in Myroides odoratus

Class: Carbohydrate metabolism. Proteins placed by automatic annotation (unreviewed entries).

Sub-pathway: (S)-malate from fumarate
Step 1 of 1: fumarate hydratase (EC 4.2.1.2). Genes: fumC (NCTC11179_03518, A0A378U746)
  (S)-malate = fumarate + H2O [RHEA:12460]

Sub-pathway: oxaloacetate from (S)-malate (quinone route)
Step 1 of 1: malate dehydrogenase (quinone) (EC 1.1.5.4). Genes: mqo (NCTC11179_00168, A0A378RHY9)
  (S)-malate + a quinone = a quinol + oxaloacetate [RHEA:46012]

Sub-pathway: isocitrate from oxaloacetate
Step 1 of 2: citrate synthase (unknown stereospecificity) (EC 2.3.3.16); citrate (Si)-synthase (EC 2.3.3.1). Genes: gltA2 (NCTC11179_02265, A0A378U0Q0)
  oxaloacetate + acetyl-CoA + H2O = citrate + CoA + H(+) [RHEA:16845]
Step 1 of 2: citrate synthase (unknown stereospecificity) (EC 2.3.3.16); citrate (Si)-synthase (EC 2.3.3.1); 2-methylcitrate synthase (EC 2.3.3.5). Genes: prpC (NCTC11179_00886, A0A378RXB6)
  oxaloacetate + acetyl-CoA + H2O = citrate + CoA + H(+) [RHEA:16845]
  propanoyl-CoA + oxaloacetate + H2O = (2S,3S)-2-methylcitrate + CoA + H(+) [RHEA:23780]
Step 2 of 2: aconitate hydratase (EC 4.2.1.3). Genes: acn (NCTC11179_01689, A0A378RN54), citB (NCTC11179_03031, A0A378U4D5)
  citrate = D-threo-isocitrate [RHEA:10336]

Sub-pathway: succinate from succinyl-CoA (ligase route)
Step 1 of 1: succinate--CoA ligase (ADP-forming) (EC 6.2.1.5); succinate--CoA ligase (GDP-forming) (EC 6.2.1.4). Genes: sucC (NCTC11179_00829, A0A378RJX9), sucD (NCTC11179_01407, A0A378RQD7)
  succinate + ATP + CoA = succinyl-CoA + ADP + phosphate [RHEA:17661]
  GTP + succinate + CoA = succinyl-CoA + GDP + phosphate [RHEA:22120]
